L-serine biosynthesis in Lentzea xinjiangensis

Class: Amino-acid biosynthesis. Proteins placed by automatic annotation (unreviewed entries).

Sub-pathway: L-serine from 3-phospho-D-glycerate
Step 1 of 3: phosphoglycerate dehydrogenase (EC 1.1.1.95); 2-oxoglutarate reductase (EC 1.1.1.399). Genes: SAMN05216188_112138 (A0A1H9PY93)
  (2R)-3-phosphoglycerate + NAD(+) = 3-phosphooxypyruvate + NADH + H(+) [RHEA:12641]
  (R)-2-hydroxyglutarate + NAD(+) = 2-oxoglutarate + NADH + H(+) [RHEA:49612]
Step 2 of 3: phosphoserine transaminase (EC 2.6.1.52). Genes: serC (SAMN05216188_102487, A0A1H9EBY9)
  O-phospho-L-serine + 2-oxoglutarate = 3-phosphooxypyruvate + L-glutamate [RHEA:14329]
  4-(phosphooxy)-L-threonine + 2-oxoglutarate = (R)-3-hydroxy-2-oxo-4-phosphooxybutanoate + L-glutamate [RHEA:16573]
Step 3 of 3: phosphoserine phosphatase (EC 3.1.3.3). Genes: SAMN05216188_12294 (A0A1H9USF2)
  O-phospho-D-serine + H2O = D-serine + phosphate [RHEA:24873]
  O-phospho-L-serine + H2O = L-serine + phosphate [RHEA:21208]
